Citrate cycle (TCA cycle) - Acinetobacter wuhouensis
KEGG pathway awu00020
Organism: Acinetobacter wuhouensis (Prokaryotes > Bacteria > other Gammaproteobacteria > Acinetobacter)
Derived from the reference map by orthology, which does not show that the pathway is active here.
Class: Metabolism > Carbohydrate metabolism

The citrate cycle (TCA cycle, Krebs cycle) is an important aerobic pathway for the final steps of the oxidation of carbohydrates and fatty acids. The cycle starts with acetyl-CoA, the activated form of acetate, derived from glycolysis and pyruvate oxidation for carbohydrates and from beta oxidation of fatty acids. The two-carbon acetyl group in acetyl-CoA is transferred to the four-carbon compound of oxaloacetate to form the six-carbon compound of citrate. In a series of reactions two carbons in citrate are oxidized to CO2 and the reaction pathway supplies NADH for use in the oxidative phosphorylation and other metabolic processes. The pathway also supplies important precursor metabolites including 2-oxoglutarate. At the end of the cycle the remaining four-carbon part is transformed back to oxaloacetate. According to the genome sequence data, many organisms seem to lack genes for the full cycle, but contain genes for specific segments.

Citrate cycle (TCA cycle, Krebs cycle) (module M00009, complete in this genome):
(1) Acetyl-CoA + Oxaloacetate <=> Citrate. Citrate + CoA <=> Acetyl-CoA + H2O + Oxaloacetate (R00351, EC 2.3.3.1, 2.3.3.5). Catalysed by citrate synthase: gltA (BEN71_13665); 2-methylcitrate synthase: BEN71_09420.
(2) Citrate <=> Isocitrate. Citrate <=> cis-Aconitate + H2O (R01325, EC 4.2.1.3). Catalysed by aconitate hydratase 2 / 2-methylisocitrate dehydratase: BEN71_08795. Then: Isocitrate <=> cis-Aconitate + H2O (R01900, EC 4.2.1.3). Catalysed by aconitate hydratase 2 / 2-methylisocitrate dehydratase: BEN71_08795. Alternatively: Citrate <=> Isocitrate (R01324, EC 4.2.1.3). Catalysed by aconitate hydratase 2 / 2-methylisocitrate dehydratase: BEN71_08795.
(3) Isocitrate => 2-Oxoglutarate. Isocitrate + NADP+ <=> Oxalosuccinate + NADPH + H+ (R01899, EC 1.1.1.42). Catalysed by isocitrate dehydrogenase: BEN71_06175, BEN71_06205. Then: Oxalosuccinate <=> 2-Oxoglutarate + CO2 (R00268, EC 1.1.1.42). Catalysed by isocitrate dehydrogenase: BEN71_06175, BEN71_06205. Alternatively: Isocitrate + NADP+ <=> 2-Oxoglutarate + CO2 + NADPH + H+ (R00267, EC 1.1.1.42). Catalysed by isocitrate dehydrogenase: BEN71_06175, BEN71_06205.
(4) 2-Oxoglutarate + Enzyme N6-(lipoyl)lysine => [Dihydrolipoyllysine-residue succinyltransferase] S-succinyldihydrolipoyllysine. 2-Oxoglutarate + Thiamin diphosphate <=> 3-Carboxy-1-hydroxypropyl-ThPP + CO2 (R00621, EC 1.2.4.2). Catalysed by 2-oxoglutarate dehydrogenase E1 component: BEN71_13640. Then: 3-Carboxy-1-hydroxypropyl-ThPP + Enzyme N6-(lipoyl)lysine <=> [Dihydrolipoyllysine-residue succinyltransferase] S-succinyldihydrolipoyllysine + Thiamin diphosphate (R03316, EC 1.2.4.2). Catalysed by 2-oxoglutarate dehydrogenase E1 component: BEN71_13640. Alternatively: 2-Oxoglutarate + Enzyme N6-(lipoyl)lysine <=> [Dihydrolipoyllysine-residue succinyltransferase] S-succinyldihydrolipoyllysine + CO2 (R01700, EC 1.2.4.2). Catalysed by 2-oxoglutarate dehydrogenase E1 component: BEN71_13640.
(5) [Dihydrolipoyllysine-residue succinyltransferase] S-succinyldihydrolipoyllysine <=> Succinyl-CoA + Enzyme N6-(dihydrolipoyl)lysine. Succinyl-CoA + Enzyme N6-(dihydrolipoyl)lysine <=> CoA + [Dihydrolipoyllysine-residue succinyltransferase] S-succinyldihydrolipoyllysine (R02570, EC 2.3.1.61). Catalysed by 2-oxoglutarate dehydrogenase E2 component (dihydrolipoamide succinyltransferase): BEN71_13635.
(6) Enzyme N6-(dihydrolipoyl)lysine <=> Enzyme N6-(lipoyl)lysine. Enzyme N6-(dihydrolipoyl)lysine + NAD+ <=> Enzyme N6-(lipoyl)lysine + NADH + H+ (R07618, EC 1.8.1.4). Catalysed by dihydrolipoyl dehydrogenase: BEN71_03300, lpdA (BEN71_13150), lpdA (BEN71_13630).
(7) Succinyl-CoA <=> Succinate. ATP + Succinate + CoA <=> ADP + Orthophosphate + Succinyl-CoA (R00405, EC 6.2.1.5). Catalysed by succinyl-CoA synthetase alpha subunit: BEN71_13620; succinyl-CoA synthetase beta subunit: BEN71_13625. Alternatively: Succinyl-CoA + Acetate <=> Acetyl-CoA + Succinate (R10343, EC 2.8.3.18). Catalysed by succinyl-CoA:acetate CoA-transferase: BEN71_07975, BEN71_17400.
(8) Succinate <=> Fumarate. Quinone + Succinate <=> Hydroquinone + Fumarate (R02164, EC 1.3.5.1). Catalysed by succinate dehydrogenase flavoprotein subunit: BEN71_13650; succinate dehydrogenase iron-sulfur subunit: BEN71_13645; succinate dehydrogenase cytochrome b subunit: sdhC (BEN71_13660); succinate dehydrogenase membrane anchor subunit: sdhD (BEN71_13655).
(9) Fumarate <=> (S)-Malate. (S)-Malate <=> Fumarate + H2O (R01082, EC 4.2.1.2). Catalysed by fumarate hydratase, class I: BEN71_03485; fumarate hydratase, class II: fumC (BEN71_09615).
(10) (S)-Malate <=> Oxaloacetate. (S)-Malate + NAD+ <=> Oxaloacetate + NADH + H+ (R00342, EC 1.1.1.37). Catalysed by malate dehydrogenase: BEN71_03230.

Pyruvate oxidation, pyruvate => acetyl-CoA (module M00307, complete in this genome):
(1) Pyruvate + Thiamin diphosphate => 2-(alpha-Hydroxyethyl)thiamine diphosphate. Pyruvate + Thiamin diphosphate <=> 2-(alpha-Hydroxyethyl)thiamine diphosphate + CO2 (R00014, EC 1.2.4.1). Catalysed by pyruvate dehydrogenase E1 component: aceE (BEN71_01390).
(2) 2-(alpha-Hydroxyethyl)thiamine diphosphate + Enzyme N6-(lipoyl)lysine <=> [Dihydrolipoyllysine-residue acetyltransferase] S-acetyldihydrolipoyllysine + Thiamin diphosphate (R03270, EC 1.2.4.1). Catalysed by pyruvate dehydrogenase E1 component: aceE.
(3) [Dihydrolipoyllysine-residue acetyltransferase] S-acetyldihydrolipoyllysine <=> Acetyl-CoA + Enzyme N6-(dihydrolipoyl)lysine. Acetyl-CoA + Enzyme N6-(dihydrolipoyl)lysine <=> CoA + [Dihydrolipoyllysine-residue acetyltransferase] S-acetyldihydrolipoyllysine (R02569, EC 2.3.1.12). Catalysed by pyruvate dehydrogenase E2 component (dihydrolipoyllysine-residue acetyltransferase): BEN71_01395, BEN71_13155.
Alternative to steps 1-3: Pyruvate => Acetyl-CoA. Pyruvate + CoA + NAD+ <=> Acetyl-CoA + CO2 + NADH + H+ (R00209, EC 1.2.1.104). Catalysed by pyruvate dehydrogenase E1 component: aceE; dihydrolipoyl dehydrogenase: BEN71_03300, lpdA; pyruvate dehydrogenase E2 component (dihydrolipoyllysine-residue acetyltransferase): BEN71_01395, BEN71_13155.
(4) Enzyme N6-(dihydrolipoyl)lysine <=> Enzyme N6-(lipoyl)lysine. Reaction R07618 (BEN71_03300, lpdA), as in step 6 of module M00009.

Further reactions:
Oxaloacetate => Phosphoenolpyruvate. GTP + Oxaloacetate <=> GDP + Phosphoenolpyruvate + CO2 (R00431, EC 4.1.1.32). Catalysed by phosphoenolpyruvate carboxykinase (GTP): BEN71_05455.
Oxaloacetate => Phosphoenolpyruvate. ITP + Oxaloacetate <=> IDP + Phosphoenolpyruvate + CO2 (R00726, EC 4.1.1.32). Catalysed by phosphoenolpyruvate carboxykinase (GTP): BEN71_05455.

Compounds on the reference map, across all species:
Pyruvate; Acetyl-CoA; 2-Oxoglutarate; Oxaloacetate; Succinate; Thiamin diphosphate; Phosphoenolpyruvate; Succinyl-CoA; Fumarate; (S)-Malate; Citrate; Isocitrate; cis-Aconitate; 2-(alpha-Hydroxyethyl)thiamine diphosphate; Oxalosuccinate; 3-Carboxy-1-hydroxypropyl-ThPP; Enzyme N6-(lipoyl)lysine; Enzyme N6-(dihydrolipoyl)lysine; [Dihydrolipoyllysine-residue succinyltransferase] S-succinyldihydrolipoyllysine; [Dihydrolipoyllysine-residue acetyltransferase] S-acetyldihydrolipoyllysine

Modules complete in this genome:
Citrate cycle, first carbon oxidation, oxaloacetate => 2-oxoglutarate (M00010)
Citrate cycle, second carbon oxidation, 2-oxoglutarate => oxaloacetate (M00011)
Gluconeogenesis, oxaloacetate => fructose-6P (M00003)
Citrate cycle (TCA cycle, Krebs cycle) (M00009)
Pyruvate oxidation, pyruvate => acetyl-CoA (M00307)
Methylcitrate cycle (M00982)

Related pathways:
Glycolysis / Gluconeogenesis; Ascorbate and aldarate metabolism; Fatty acid biosynthesis; Fatty acid degradation; Oxidative phosphorylation; Arginine biosynthesis; Alanine, aspartate and glutamate metabolism; Valine, leucine and isoleucine degradation; Tyrosine metabolism; D-Amino acid metabolism; Glyoxylate and dicarboxylate metabolism
